# Seita.1G303300 targets (part 1 of 2)

Organism: Setaria italica
Source: PlantRegMap
Method: promoter scan with the factor's binding motif, no further support

Genes with the motif in their promoter (2010):
Seita.9G560800, Seita.6G086900, Seita.3G105700, Seita.6G209700, Seita.9G464000, Seita.5G122000, Seita.5G007600, Seita.9G279500, Seita.4G236100, Seita.7G120400, Seita.9G511100, Seita.1G109600, Seita.5G397200, Seita.9G364600, Seita.2G117100, Seita.5G422700, Seita.3G250400, Seita.7G053600, Seita.5G155700, Seita.2G053900, Seita.1G044000, Seita.7G247600, Seita.8G244200, Seita.3G269300, Seita.7G325300,
Seita.2G102000, Seita.2G102100, Seita.3G019300, Seita.7G251300, Seita.4G279800, Seita.9G365500, Seita.2G428700, Seita.3G233800, Seita.1G003900, Seita.8G243000, Seita.8G007100, Seita.2G034200, Seita.8G038300, Seita.3G048700, Seita.2G128400, Seita.9G231500, Seita.9G227100, Seita.2G413900, Seita.2G138600, Seita.6G070700, Seita.4G053200, Seita.9G189800, Seita.9G549100, Seita.9G149000, Seita.2G393300,
Seita.2G237800, Seita.8G040800, Seita.3G049500, Seita.7G080000, Seita.8G143500, Seita.5G399600, Seita.4G228600, Seita.9G059400, Seita.9G214500, Seita.8G100700, Seita.1G229500, Seita.1G177100, Seita.7G005200, Seita.2G183700, Seita.2G256200, Seita.9G427800, Seita.2G254600, Seita.8G241800, Seita.7G307100, Seita.2G158100, Seita.5G264800, Seita.9G431100, Seita.1G369100, Seita.6G162100, Seita.9G075800,
Seita.4G127700, Seita.9G163100, Seita.1G133300, Seita.4G217200, Seita.7G203100, Seita.2G085400, Seita.4G192200, Seita.9G490400, Seita.4G247400, Seita.3G302200, Seita.9G215800, Seita.3G322800, Seita.8G140900, Seita.7G011500, Seita.9G193500, Seita.2G220500, Seita.1G259800, Seita.2G020600, Seita.9G379400, Seita.5G184600, Seita.9G368000, Seita.2G071700, Seita.2G343800, Seita.7G072600, Seita.3G206100,
Seita.7G238400, Seita.3G070200, Seita.1G048400, Seita.7G252600, Seita.9G333100, Seita.5G029600, Seita.1G148000, Seita.4G161400, Seita.1G368400, Seita.6G154100, Seita.3G075900, Seita.9G300500, Seita.1G115500, Seita.1G328000, Seita.4G054600, Seita.3G313500, Seita.3G196500, Seita.1G280800, Seita.2G138100, Seita.6G085000, Seita.3G292700, Seita.9G069200, Seita.1G122200, Seita.6G155100, Seita.2G394500,
Seita.5G084600, Seita.3G407300, Seita.4G099400, Seita.2G108200, Seita.9G569300, Seita.2G289200, Seita.3G002600, Seita.9G275100, Seita.5G153500, Seita.5G004400, Seita.9G477000, Seita.3G247900, Seita.3G358800, Seita.8G025600, Seita.6G252100, Seita.8G229000, Seita.9G360400, Seita.3G398600, Seita.9G140100, Seita.8G009700, Seita.8G196700, Seita.2G360100, Seita.9G415300, Seita.6G204300, Seita.9G223300,
Seita.1G379000, Seita.1G055700, Seita.8G138400, Seita.6G031000, Seita.5G261800, Seita.9G133200, Seita.1G379300, Seita.2G257000, Seita.4G265300, Seita.4G237200, Seita.5G176300, Seita.8G156500, Seita.4G207100, Seita.1G014300, Seita.4G072100, Seita.3G380700, Seita.1G060300, Seita.3G380300, Seita.9G490300, Seita.3G087200, Seita.6G060500, Seita.5G036800, Seita.8G182600, Seita.9G491600, Seita.2G004900,
Seita.4G095900, Seita.9G059900, Seita.1G248000, Seita.9G018600, Seita.9G144200, Seita.3G059300, Seita.9G447500, Seita.8G215900, Seita.5G009500, Seita.2G184400, Seita.3G080800, Seita.9G132900, Seita.5G219700, Seita.9G318600, Seita.9G090400, Seita.9G571700, Seita.6G192300, Seita.6G026200, Seita.6G060900, Seita.8G090100, Seita.5G087500, Seita.3G378900, Seita.5G390200, Seita.5G125700, Seita.2G358500,
Seita.9G004300, Seita.7G059200, Seita.5G463300, Seita.5G219300, Seita.9G088600, Seita.2G106400, Seita.1G372500, Seita.5G365700, Seita.6G095000, Seita.9G436600, Seita.3G400000, Seita.8G060000, Seita.6G005500, Seita.2G044700, Seita.9G487700, Seita.5G075800, Seita.5G060300, Seita.8G035500, Seita.9G365200, Seita.9G512300, Seita.6G008000, Seita.3G373600, Seita.6G162000, Seita.5G277700, Seita.5G468700,
Seita.1G172500, Seita.7G054200, Seita.4G053800, Seita.1G291000, Seita.9G130500, Seita.3G214200, Seita.7G213200, Seita.7G082900, Seita.1G334000, Seita.2G177800, Seita.5G392800, Seita.3G011300, Seita.5G088500, Seita.8G156200, Seita.3G188000, Seita.2G103900, Seita.7G033600, Seita.1G138500, Seita.2G023800, Seita.7G268600, Seita.4G183000, Seita.8G122400, Seita.2G406900, Seita.4G280500, Seita.1G285800,
Seita.5G399000, Seita.5G152800, Seita.J027500, Seita.5G175700, Seita.9G223700, Seita.4G288400, Seita.6G148000, Seita.5G038900, Seita.2G285900, Seita.5G398200, Seita.7G326200, Seita.7G097800, Seita.9G520100, Seita.2G104500, Seita.5G007000, Seita.2G056400, Seita.6G004100, Seita.3G273200, Seita.2G136500, Seita.4G001100, Seita.8G037900, Seita.5G311700, Seita.3G374000, Seita.4G065000, Seita.1G208700,
Seita.6G074600, Seita.5G153800, Seita.5G470100, Seita.6G095400, Seita.3G320900, Seita.1G126400, Seita.1G143500, Seita.3G300100, Seita.4G121800, Seita.1G048200, Seita.7G161600, Seita.1G160000, Seita.7G018800, Seita.8G175900, Seita.7G121300, Seita.8G169000, Seita.7G285900, Seita.1G153700, Seita.4G236300, Seita.9G471000, Seita.8G109400, Seita.1G138400, Seita.1G015600, Seita.1G173500, Seita.8G187400,
Seita.5G260800, Seita.3G002500, Seita.1G215900, Seita.1G003800, Seita.5G102300, Seita.7G287500, Seita.7G168000, Seita.5G004700, Seita.8G159300, Seita.5G175900, Seita.9G546700, Seita.9G228700, Seita.J023400, Seita.9G568400, Seita.9G221000, Seita.6G116300, Seita.2G354800, Seita.3G052600, Seita.2G132600, Seita.5G181500, Seita.9G391400, Seita.7G079800, Seita.9G186900, Seita.3G384200, Seita.7G010600,
Seita.2G346700, Seita.5G071500, Seita.J012500, Seita.3G358900, Seita.2G172700, Seita.5G157800, Seita.3G115600, Seita.1G190100, Seita.1G352700, Seita.1G036000, Seita.7G169800, Seita.2G236700, Seita.8G246100, Seita.9G236400, Seita.9G324000, Seita.1G183800, Seita.2G208000, Seita.5G053800, Seita.1G132700, Seita.4G232700, Seita.5G083900, Seita.3G104500, Seita.1G154800, Seita.4G039900, Seita.2G248800,
Seita.9G378800, Seita.2G066200, Seita.3G329700, Seita.2G422500, Seita.9G411500, Seita.2G414600, Seita.1G188300, Seita.9G391200, Seita.7G305200, Seita.7G099000, Seita.6G224000, Seita.2G015400, Seita.7G042100, Seita.9G434700, Seita.5G111700, Seita.9G446400, Seita.3G364300, Seita.6G072200, Seita.4G188300, Seita.5G240200, Seita.3G195200, Seita.1G202500, Seita.5G087600, Seita.1G186300, Seita.4G242000,
Seita.8G004900, Seita.2G081200, Seita.9G330300, Seita.7G320100, Seita.1G002000, Seita.9G531300, Seita.9G391300, Seita.3G209400, Seita.5G119400, Seita.8G110900, Seita.5G318200, Seita.6G229500, Seita.2G408300, Seita.1G111800, Seita.7G119700, Seita.4G124900, Seita.2G057100, Seita.1G006500, Seita.1G342500, Seita.5G107300, Seita.3G113000, Seita.8G097800, Seita.3G118900, Seita.3G089300, Seita.6G244600,
Seita.6G212500, Seita.9G418700, Seita.9G070400, Seita.9G175200, Seita.2G000500, Seita.1G309100, Seita.1G170500, Seita.7G090300, Seita.2G243200, Seita.9G477100, Seita.9G159700, Seita.3G023100, Seita.3G117100, Seita.1G014800, Seita.6G037100, Seita.2G017300, Seita.8G203300, Seita.2G086300, Seita.1G367200, Seita.5G447200, Seita.9G308400, Seita.9G063700, Seita.3G128700, Seita.5G425000, Seita.5G378400,
Seita.5G283500, Seita.3G397500, Seita.1G216800, Seita.5G129600, Seita.1G056700, Seita.6G246700, Seita.7G185600, Seita.7G167900, Seita.8G144200, Seita.1G277100, Seita.9G251100, Seita.8G130200, Seita.9G341100, Seita.3G126500, Seita.3G035500, Seita.3G376100, Seita.8G037400, Seita.3G375500, Seita.2G247000, Seita.7G160000, Seita.2G241900, Seita.3G076800, Seita.1G217900, Seita.9G564800, Seita.6G057800,
Seita.7G290600, Seita.9G154500, Seita.9G194300, Seita.3G372700, Seita.5G224400, Seita.9G306100, Seita.9G470100, Seita.7G270200, Seita.3G342500, Seita.9G359800, Seita.3G291800, Seita.2G106000, Seita.4G278700, Seita.2G214400, Seita.2G088100, Seita.6G077100, Seita.6G207100, Seita.1G249900, Seita.1G375600, Seita.2G310200, Seita.5G121300, Seita.4G207000, Seita.5G003700, Seita.9G403000, Seita.2G283300,
Seita.5G351100, Seita.2G034300, Seita.9G372100, Seita.4G084200, Seita.9G290600, Seita.3G013800, Seita.3G151500, Seita.9G446100, Seita.9G475400, Seita.7G029700, Seita.6G104300, Seita.4G088500, Seita.7G099900, Seita.3G051000, Seita.5G245300, Seita.9G251500, Seita.2G143700, Seita.4G233000, Seita.9G386800, Seita.9G148900, Seita.2G193400, Seita.1G002600, Seita.8G114500, Seita.9G025500, Seita.7G128000,
Seita.4G289900, Seita.2G304400, Seita.1G310900, Seita.6G197600, Seita.2G271500, Seita.6G087200, Seita.9G357400, Seita.3G266600, Seita.1G247300, Seita.7G088400, Seita.6G026400, Seita.6G101700, Seita.4G122000, Seita.8G084000, Seita.7G219300, Seita.3G232800, Seita.5G365000, Seita.7G022100, Seita.2G153800, Seita.4G140300, Seita.6G232100, Seita.1G093300, Seita.8G015300, Seita.9G004200, Seita.1G078500,
Seita.4G078000, Seita.9G046700, Seita.9G149800, Seita.9G561000, Seita.7G298900, Seita.3G085100, Seita.2G023600, Seita.3G088300, Seita.2G138800, Seita.3G032500, Seita.9G263400, Seita.5G058900, Seita.6G208300, Seita.7G218400, Seita.9G311600, Seita.9G349700, Seita.8G096600, Seita.3G102900, Seita.4G022600, Seita.1G192000, Seita.9G332900, Seita.5G001700, Seita.5G220500, Seita.9G196600, Seita.2G292800,
Seita.5G438500, Seita.1G245900, Seita.7G152700, Seita.5G397800, Seita.2G362100, Seita.9G185800, Seita.1G099100, Seita.1G267100, Seita.7G124700, Seita.2G353800, Seita.5G013100, Seita.7G019500, Seita.4G124500, Seita.5G070300, Seita.1G180600, Seita.2G020200, Seita.9G318200, Seita.5G143500, Seita.9G416600, Seita.5G190200, Seita.3G395600, Seita.9G311900, Seita.2G445200, Seita.9G025400, Seita.2G185800,
Seita.9G283200, Seita.1G379600, Seita.6G041100, Seita.5G047000, Seita.4G290200, Seita.2G044300, Seita.7G016700, Seita.4G108700, Seita.5G352800, Seita.5G385300, Seita.5G435600, Seita.9G523500, Seita.3G296500, Seita.4G199200, Seita.1G260800, Seita.3G052700, Seita.2G411000, Seita.1G227100, Seita.9G281800, Seita.2G408700, Seita.8G046000, Seita.2G303700, Seita.4G206200, Seita.9G529200, Seita.8G246300,
Seita.5G222700, Seita.3G346100, Seita.4G237800, Seita.8G107400, Seita.9G233100, Seita.1G374300, Seita.1G048500, Seita.2G179100, Seita.3G342200, Seita.7G311200, Seita.2G017400, Seita.2G003600, Seita.3G352800, Seita.9G572800, Seita.4G232200, Seita.2G009500, Seita.3G105100, Seita.3G340100, Seita.3G096200, Seita.3G001000, Seita.8G084600, Seita.9G380300, Seita.9G131100, Seita.3G093400, Seita.8G018600,
Seita.9G278400, Seita.9G511400, Seita.2G353200, Seita.9G174000, Seita.3G060000, Seita.3G049200, Seita.5G448800, Seita.7G297600, Seita.9G237200, Seita.1G070400, Seita.1G380400, Seita.9G381600, Seita.2G238200, Seita.7G232600, Seita.5G405500, Seita.4G005000, Seita.9G284100, Seita.6G088700, Seita.4G045400, Seita.1G145400, Seita.9G171800, Seita.7G033200, Seita.7G248200, Seita.6G103000, Seita.9G307900,
Seita.7G321400, Seita.3G212200, Seita.4G179100, Seita.7G165800, Seita.4G082200, Seita.4G099100, Seita.4G078200, Seita.7G274900, Seita.3G348100, Seita.2G351100, Seita.6G012600, Seita.7G182900, Seita.3G239900, Seita.5G211400, Seita.1G351000, Seita.9G289300, Seita.3G224900, Seita.6G246400, Seita.7G046300, Seita.4G216900, Seita.9G359100, Seita.9G571600, Seita.2G104100, Seita.9G324900, Seita.4G257100,
Seita.9G476300, Seita.8G197300, Seita.7G159700, Seita.1G265300, Seita.5G114700, Seita.2G123100, Seita.7G058600, Seita.9G223200, Seita.6G150300, Seita.9G461300, Seita.5G011800, Seita.6G245300, Seita.6G239300, Seita.5G403500, Seita.2G432900, Seita.3G053400, Seita.9G308000, Seita.8G122100, Seita.4G272800, Seita.2G321400, Seita.2G088300, Seita.8G175700, Seita.9G097700, Seita.9G373100, Seita.4G125600,
Seita.7G188500, Seita.2G041400, Seita.8G231300, Seita.9G388100, Seita.7G062200, Seita.6G062500, Seita.6G048500, Seita.8G184200, Seita.8G209900, Seita.9G276600, Seita.6G162400, Seita.3G093900, Seita.9G532900, Seita.3G000700, Seita.4G169900, Seita.6G171100, Seita.2G067200, Seita.9G149400, Seita.7G262800, Seita.4G130200, Seita.4G125700, Seita.6G012400, Seita.9G523200, Seita.2G321800, Seita.7G243500,
Seita.5G121900, Seita.5G022100, Seita.3G169100, Seita.9G012200, Seita.5G337700, Seita.5G032600, Seita.3G123000, Seita.1G063400, Seita.9G046400, Seita.9G535200, Seita.2G434900, Seita.9G233300, Seita.6G168600, Seita.4G140400, Seita.7G012200, Seita.8G124700, Seita.4G051800, Seita.9G448500, Seita.8G098100, Seita.1G019400, Seita.1G186500, Seita.5G189500, Seita.5G193700, Seita.5G072200, Seita.7G150200,
Seita.5G003600, Seita.3G278600, Seita.9G359400, Seita.3G165100, Seita.8G205200, Seita.5G431400, Seita.3G088000, Seita.8G250500, Seita.5G157900, Seita.3G129700, Seita.2G138700, Seita.3G332200, Seita.9G369200, Seita.9G486200, Seita.5G105600, Seita.5G222200, Seita.7G090800, Seita.4G255000, Seita.2G270000, Seita.5G074800, Seita.2G084400, Seita.9G086300, Seita.1G037200, Seita.1G134900, Seita.1G274100,
Seita.6G248100, Seita.7G217400, Seita.2G158800, Seita.5G292000, Seita.7G246700, Seita.7G082200, Seita.8G091300, Seita.1G293500, Seita.3G403300, Seita.9G398600, Seita.4G173800, Seita.5G353900, Seita.7G266800, Seita.9G522600, Seita.3G190900, Seita.7G025800, Seita.9G037600, Seita.1G154200, Seita.2G327100, Seita.9G420300, Seita.5G366400, Seita.9G401000, Seita.5G136200, Seita.5G205400, Seita.5G161100,
Seita.8G198900, Seita.2G325900, Seita.4G289700, Seita.9G323100, Seita.6G194200, Seita.1G336000, Seita.2G413600, Seita.7G049900, Seita.4G131500, Seita.5G064100, Seita.3G048100, Seita.6G116800, Seita.2G310000, Seita.2G022400, Seita.4G070600, Seita.3G340000, Seita.8G111400, Seita.6G091500, Seita.1G308300, Seita.9G038600, Seita.1G002700, Seita.1G134200, Seita.8G155300, Seita.3G178700, Seita.7G075900,
Seita.3G115300, Seita.3G375200, Seita.6G116500, Seita.8G023500, Seita.6G141500, Seita.1G045000, Seita.6G173100, Seita.5G423600, Seita.1G225100, Seita.2G376600, Seita.1G259200, Seita.2G182500, Seita.9G188800, Seita.3G048200, Seita.3G339700, Seita.2G338400, Seita.8G092300, Seita.8G222000, Seita.2G083900, Seita.1G020300, Seita.3G216300, Seita.3G127700, Seita.9G321300, Seita.9G280500, Seita.3G220100,
Seita.7G170500, Seita.4G105500, Seita.7G216700, Seita.2G387300, Seita.2G255400, Seita.9G491300, Seita.2G191900, Seita.3G288800, Seita.6G047300, Seita.9G537100, Seita.4G137600, Seita.2G075900, Seita.3G019000, Seita.1G175200, Seita.9G231000, Seita.6G031800, Seita.5G371300, Seita.5G053100, Seita.4G136100, Seita.9G000300, Seita.2G033700, Seita.1G215700, Seita.1G306100, Seita.2G017200, Seita.8G165900,
Seita.8G053800, Seita.3G174300, Seita.2G170400, Seita.2G444000, Seita.5G093700, Seita.7G041100, Seita.8G220000, Seita.3G067700, Seita.7G241500, Seita.2G093300, Seita.7G010200, Seita.8G189700, Seita.9G340100, Seita.2G015300, Seita.5G304000, Seita.5G176200, Seita.3G140700, Seita.8G090900, Seita.8G045000, Seita.6G169400, Seita.5G155500, Seita.5G128600, Seita.1G162000, Seita.3G261100, Seita.1G216700,
Seita.3G075700, Seita.7G084500, Seita.1G101000, Seita.3G375900, Seita.2G407100, Seita.7G267000, Seita.1G332800, Seita.2G380400, Seita.7G266500, Seita.7G056700, Seita.5G438600, Seita.9G135300, Seita.4G158600, Seita.2G411400, Seita.1G024700, Seita.1G349200, Seita.5G152200, Seita.9G346800, Seita.2G343400, Seita.5G368400, Seita.3G082100, Seita.3G039900, Seita.9G422800, Seita.5G219900, Seita.4G042300,
Seita.5G469300, Seita.4G131700, Seita.6G019500, Seita.4G247000, Seita.9G469000, Seita.1G289900, Seita.9G177500, Seita.3G280000, Seita.1G355800, Seita.1G190300, Seita.6G095700, Seita.2G363600, Seita.1G203000, Seita.7G066300, Seita.3G283100, Seita.4G202000, Seita.5G391500, Seita.8G051100, Seita.2G288000, Seita.1G167000, Seita.1G038700, Seita.9G434100, Seita.6G062000, Seita.9G206000, Seita.3G138900,
Seita.8G013100, Seita.7G204100, Seita.2G111900, Seita.8G211100, Seita.5G349400, Seita.2G105000, Seita.7G277100, Seita.3G065100, Seita.9G500000, Seita.5G124200, Seita.5G015300, Seita.1G107800, Seita.3G306300, Seita.J000800, Seita.5G254800, Seita.9G185900, Seita.5G240100, Seita.9G340900, Seita.7G064400, Seita.6G172400, Seita.6G140900, Seita.1G377700, Seita.5G255100, Seita.9G484600, Seita.7G040700,
Seita.5G337300, Seita.4G231100, Seita.8G099800, Seita.1G135100, Seita.1G037300, Seita.5G439000, Seita.9G462700, Seita.5G044700, Seita.5G377800, Seita.9G173600, Seita.5G005500, Seita.5G042900, Seita.2G260100, Seita.3G299700, Seita.3G247600, Seita.6G230700, Seita.3G147100, Seita.7G032400, Seita.2G285000, Seita.3G000600, Seita.1G226800, Seita.7G049000, Seita.6G087100, Seita.1G012200, Seita.9G154800,
Seita.3G267900, Seita.1G191400, Seita.6G088400, Seita.9G155800, Seita.7G188700, Seita.3G072200, Seita.1G092200, Seita.8G223000, Seita.1G283000, Seita.2G261300, Seita.5G239100, Seita.3G252600, Seita.8G226500, Seita.2G181100, Seita.5G396000, Seita.9G314900, Seita.6G219100, Seita.2G411600, Seita.4G252000, Seita.5G271700, Seita.4G098700, Seita.6G095300, Seita.3G406600, Seita.9G145200, Seita.2G127600
